AGORA2 Escherichia coli MS 79 10: Pyrimidine catabolism
Organism: Escherichia coli MS 79 10
12 reactions and 7 genes.

- cytosine + Water + proton => Ammonium + uracil in the cytosol. Cytosine Deaminase (EC 3.5.4.1), encoded by HMPREF9349_RS19935.
- hydrogenphosphate + Uridine <=> alpha-D-Ribose 1-phosphate + uracil in the cytosol. Pyrimidine-Nucleoside Phosphorylase (Uracil) (EC 2.4.2.2, 2.4.2.3), encoded by HMPREF9349_RS14270.
- dUTP + Water => dUMP + proton + Diphosphate in the cytosol. DUTP Diphosphatase (EC 3.6.1.-, 3.6.1.23, 3.6.1.9), encoded by HMPREF9349_RS21415.
- dUMP + Water => Deoxyuridine + hydrogenphosphate in the cytosol. 5-Nucleotidase (dUMP) (EC 3.1.3.5, 3.1.3.89), encoded by HMPREF9349_RS19255 or HMPREF9349_RS13920.
- 5-Methylcytosine + Water + proton => Ammonium + Thymine in the cytosol. 5-Methylcytosine aminohydrolase (EC 3.5.4.1), encoded by HMPREF9349_RS19935.
- hydrogenphosphate + Thymidine <=> 2-Deoxy-D-ribose 1-phosphate + Thymine in the cytosol. Thymidine Phosphorylase (EC 2.4.2.2, 2.4.2.4), encoded by HMPREF9349_RS22340.
- Water + UMP => hydrogenphosphate + Uridine in the cytosol. 5-Nucleotidase (UMP) (EC 3.1.3.5), encoded by HMPREF9349_RS19255.
- dCMP + Water => Deoxycytidine + hydrogenphosphate in the cytosol. 5-Nucleotidase (dCMP) (EC 3.1.3.5, 3.1.3.89), encoded by HMPREF9349_RS19255.
- Deoxycytidine + Water + proton => Deoxyuridine + Ammonium in the cytosol. Deoxycytidine Deaminase (EC 3.5.4.5), encoded by HMPREF9349_RS12560.
- CMP + Water => Cytidine + hydrogenphosphate in the cytosol. 5-Nucleotidase (CMP) (EC 3.1.3.5, 3.1.3.91), encoded by HMPREF9349_RS19255.
- Cytidine + Water + proton => Ammonium + Uridine in the cytosol. Cytidine Deaminase (EC 3.5.4.5), encoded by HMPREF9349_RS12560.
- dTMP + Water => hydrogenphosphate + Thymidine in the cytosol. 5-Nucleotidase (dTMP) (EC 3.1.3.35, 3.1.3.5, 3.1.3.89), encoded by HMPREF9349_RS19255.

Genes: HMPREF9349_RS19935, HMPREF9349_RS12560, HMPREF9349_RS21415, HMPREF9349_RS19255, HMPREF9349_RS13920, HMPREF9349_RS14270, HMPREF9349_RS22340